MapMan bin: Protein modification > acetylation > NatC-type N-terminal acetylase complex > NAA30 catalytic component
Species: Cyanidioschyzon merolae
Database: MapMan bin assignment (Mercator4 X4, Ensembl Plants 39)
Identifier: 18.6.3.1
Parent bin: Protein modification > acetylation > NatC-type N-terminal acetylase complex

Genes assigned to this bin (1):
- CYME_CMS482C (probable N-acetyltransferase MAK3)
